# RNA biosynthesis > transcriptional regulation > transcription factor (HRT)

Organism: Erigeron canadensis
Source: MapMan bin assignment (PLAZA 5.0)

Genes assigned to this bin (1):
- ECA234G2909

Identifier: 15.5.40
Parent bin: RNA biosynthesis > transcriptional regulation
